A KEGG organism pathway
Organism: Sulfonitrofixus jiaomeiensis (Prokaryotes > Bacteria > Campylobacterota > Sulfonitrofixus)
The steps and any description are KEGG's general ones. This genome's genes are matched to them by orthology.
Only part of this genome's gene assignments is listed here.

Reactions:
* D-Glutamine => D-Glutamate. D-Glutamine + H2O <=> D-Glutamate + Ammonia (R01579, EC 3.5.1.2). Catalysed by phosphoribosylformylglycinamidine synthase subunit PurQ / glutaminase: purQ (WCY20_04015).
* D-Glutamate => UDP-N-acetylmuramoyl-L-alanyl-D-glutamate. ATP + UDP-N-acetylmuramoyl-L-alanine + D-Glutamate <=> ADP + Orthophosphate + UDP-N-acetylmuramoyl-L-alanyl-D-glutamate (R02783, EC 6.3.2.9). Catalysed by UDP-N-acetylmuramoylalanine--D-glutamate ligase: murD (WCY20_11560).
* L-Glutamate <=> D-Glutamate (R00260, EC 5.1.1.3). Catalysed by glutamate racemase: murI (WCY20_11110).
* LL-2,6-Diaminoheptanedioate <=> meso-2,6-Diaminoheptanedioate (R02735, EC 5.1.1.7). Catalysed by diaminopimelate epimerase: dapF (WCY20_00795).
* meso-2,6-Diaminoheptanedioate => L-Lysine. meso-2,6-Diaminoheptanedioate <=> L-Lysine + CO2 (R00451, EC 4.1.1.20). Catalysed by diaminopimelate decarboxylase: lysA (WCY20_02995).

The pathway described above: D-Amino acid metabolism - Sulfonitrofixus jiaomeiensis
KEGG pathway sji00470
Class: Metabolism > Metabolism of other amino acids
